(R)-pantothenate biosynthesis in Algoriphagus hitonicola

Class: Cofactor biosynthesis. Proteins placed by automatic annotation (unreviewed entries).

Sub-pathway: (R)-pantoate from 3-methyl-2-oxobutanoate
Step 1 of 2: 3-methyl-2-oxobutanoate hydroxymethyltransferase (EC 2.1.2.11). Genes: panB (SAMN04487988_108163, A0A1I2UYK9)
  (6R)-5,10-methylene-5,6,7,8-tetrahydrofolate + 3-methyl-2-oxobutanoate + H2O = 2-dehydropantoate + (6S)-5,6,7,8-tetrahydrofolate [RHEA:11824]

Sub-pathway: beta-alanine from L-aspartate
Step 1 of 1: aspartate 1-decarboxylase (EC 4.1.1.11). Genes: panD (SAMN04487988_104244, A0A1I2SEF2)
  L-aspartate + H(+) = beta-alanine + CO2 [RHEA:19497]

Sub-pathway: (R)-pantothenate from (R)-pantoate and beta-alanine
Step 1 of 1: pantoate--beta-alanine ligase (AMP-forming) (EC 6.3.2.1). Genes: panC (SAMN04487988_104243, A0A1I2SMG8)
  (R)-pantoate + beta-alanine + ATP = (R)-pantothenate + AMP + diphosphate + H(+) [RHEA:10912]
